ABC transporters - Parasedimentitalea marina
KEGG pathway sedi02010
Organism: Parasedimentitalea marina (Prokaryotes > Bacteria > Alphaproteobacteria > Parasedimentitalea)
The steps and any description are KEGG's general ones. This genome's genes are matched to them by orthology.
Class: Environmental Information Processing > Membrane transport

[Interactions and regulation (reference wiring, genes placed by orthology)]
* Orthophosphate is linked to the complex of EBB79_04070 [pstB] + pstA + pstC + EBB79_03495 [pstS]/EBB79_04085 [pstS]/EBB79_20405 [pstS] (relation type not given).
* Tungstate is linked to the complex of EBB79_03765 [tupC] + EBB79_03760 [tupB] + EBB79_03770 [tupA] (relation type not given).
* Orthophosphoric monoester is linked to the complex of phnC/EBB79_08140 [phnC] + phnE + phnD/EBB79_08145 [phnD] (relation type not given).
* Capsular polysaccharide is linked to the complex of EBB79_22370 [kpsM] + EBB79_15705 [kpsT]/EBB79_22380 [kpsT] + EBB79_15710 [kpsE]/EBB79_22375 [kpsE] (relation type not given).
* 4-Amino-5-hydroxymethyl-2-methylpyrimidine/N-Formyl-4-amino-5-aminomethyl-2-methylpyrimidine is linked to the complex of EBB79_14505 [thiZ] + EBB79_14510 [thiX] + EBB79_14495 [thiY] (relation type not given).
* Spermidine/Putrescine is linked to the complex of EBB79_00490 [potA] group (EBB79_00490 [potA], EBB79_22995 [potA], EBB79_23695 [potA], EBB79_23905 [potA]) + EBB79_00495 [potB] group (EBB79_00495 [potB], EBB79_22990 [potB], EBB79_23685 [potB], EBB79_23915 [potB]) + EBB79_00500 [potC] group (EBB79_00500 [potC], EBB79_22985 [potC], EBB79_23690 [potC], EBB79_23910 [potC]) + EBB79_00485 [potD] group (EBB79_00485 [potD], EBB79_22980 [potD], EBB79_23700 [potD], EBB79_23895 [potD]) (relation type not given).
* Thiamine is linked to the complex of EBB79_20040 [thiQ] + EBB79_20045 [thiP] + EBB79_20050 [thiB] (relation type not given).
* Fe3+ is linked to the complex of EBB79_05325 [afuC]/EBB79_06730 [afuC]/EBB79_12670 [afuC] + EBB79_05330 [afuB]/EBB79_12665 [afuB]/EBB79_19120 [afuB] + EBB79_04880 [afuA] group (EBB79_04880 [afuA], EBB79_05320 [afuA], EBB79_12660 [afuA], EBB79_19100 [afuA]) (relation type not given).
* Molybdate is linked to the complex of modC + EBB79_07165 [modB] + modA (relation type not given).
* L-Amino acid is linked to the complex of EBB79_01505 [aapP] + EBB79_01500 [aapM] + EBB79_01495 [aapQ] + EBB79_01490 [aapJ] (relation type not given).
* Lipoprotein is linked to the complex of EBB79_13765 [lolD] + EBB79_13770 [lolC_E_F] (relation type not given).
* Putrescine is linked to the complex of EBB79_21100 [potI] + EBB79_21110 [potG] + EBB79_21115 [potF]/EBB79_22755 [potF] + EBB79_21105 [potH] (relation type not given).
* Lipopolysaccharide is linked to the complex of lptB + lptG + lptF (relation type not given).
* Heme is linked to the complex of ccmA + ccmB + EBB79_15205 [ccmC] (relation type not given).
* Maltose/Maltodextrin is linked to ugpC group (ugpC, EBB79_03690 [malK], EBB79_07335 [malK], EBB79_03205 [msmX], EBB79_09305 [msmX]) (relation type not given).
* Betaine/Choline/L-Proline is linked to the complex of EBB79_03470 [proV]/EBB79_05770 [proV]/EBB79_24015 [proV] + EBB79_03465 [proW]/EBB79_05775 [proW] + EBB79_03475 [proX]/EBB79_05765 [proX] (relation type not given).
* Galactose oligosaccharide/Cyclomaltodextrin/Maltodextrin is linked to ugpC group (relation type not given).
* L-Valine/L-Leucine/L-Isoleucine is linked to the complex of EBB79_04735 [livF] group (EBB79_04735 [livF], EBB79_07680 [livF], EBB79_08715 [livF], EBB79_10645 [livF], EBB79_16780 [livF], EBB79_19130 [livF], EBB79_22740 [livF]) + EBB79_04740 [livG] group (EBB79_04740 [livG], EBB79_07685 [livG], EBB79_08720 [livG], EBB79_10640 [livG], EBB79_11240 [livG], EBB79_16785 [livG], EBB79_19150 [livG], EBB79_22735 [livG]) + EBB79_04745 [livM] group (EBB79_04745 [livM], EBB79_08725 [livM], EBB79_10655 [livM], EBB79_16790 [livM], EBB79_19140 [livM], EBB79_22730 [livM]) + EBB79_04750 [livH] group (EBB79_04750 [livH], EBB79_07695 [livH], EBB79_08730 [livH], EBB79_10650 [livH], EBB79_16795 [livH], EBB79_19145 [livH], EBB79_22725 [livH]) + EBB79_04755 [livK] group (EBB79_04755 [livK], EBB79_07700 [livK], EBB79_08735 [livK], EBB79_10635 [livK], EBB79_16770 [livK], EBB79_19135 [livK], EBB79_22720 [livK]) (relation type not given).
* Melibiose/Raffinose/Isomaltotriose is linked to the complex of ugpC/EBB79_03205 [msmX]/EBB79_09305 [msmX] + EBB79_03700 [msmG] + EBB79_03705 [msmF] + EBB79_03710 [msmE] (relation type not given).
* Mannitol/D-Sorbitol is linked to the complex of ugpC group + EBB79_07340 [smoG] + EBB79_07345 [smoF] + EBB79_07350 [smoE] (relation type not given).
* Urea is linked to the complex of urtE + urtD + urtC + urtB + urtA (relation type not given).
* Sucrose/Maltose/alpha,alpha-Trehalose is linked to ugpC/EBB79_03205 [msmX]/EBB79_09305 [msmX] (relation type not given).
* Oligopeptide is linked to the complex of EBB79_19960 [oppF] + EBB79_19965 [oppC] + oppB + EBB79_19975 [oppA] (relation type not given).
* alpha,alpha-Trehalose/Maltose is linked to ugpC/EBB79_03690 [malK]/EBB79_07335 [malK] (relation type not given).
* Cellobiose is linked to ugpC/EBB79_03205 [msmX]/EBB79_09305 [msmX] (relation type not given).
* alpha-1,5-L-Arabinobiose/alpha-1,5-L-Arabinotriose/alpha-1,5-L-Arabinotetraose is linked to ugpC/EBB79_03205 [msmX]/EBB79_09305 [msmX] (relation type not given).
* Chitobiose is linked to ugpC/EBB79_03205 [msmX]/EBB79_09305 [msmX] (relation type not given).
* Phospholipid is linked to the complex of EBB79_06850 [mlaF] + EBB79_06855 [mlaE] + EBB79_18785 [mlaC] + mlaD (relation type not given).
* D-Glucose/D-Mannose is linked to the complex of ugpC/EBB79_03205 [msmX]/EBB79_09305 [msmX] + EBB79_09300 [gtsC]/EBB79_22800 [gtsC] + EBB79_09295 [gtsB]/EBB79_22795 [gtsB] + EBB79_09290 [gtsA]/EBB79_22790 [gtsA] (relation type not given).
* Adenosine/Inosine/Uridine is linked to the complex of EBB79_02380 [bmpA]/EBB79_05285 [bmpA]/EBB79_17340 [bmpA] + EBB79_02365 [nupC]/EBB79_05300 [nupC]/EBB79_17335 [nupC] + EBB79_02375 [nupA]/EBB79_05290 [nupA]/EBB79_17325 [nupA] + EBB79_02370 [nupB]/EBB79_05295 [nupB]/EBB79_17330 [nupB] (relation type not given).
* Zinc cation is linked to the complex of EBB79_24505 [znuC] + EBB79_24510 [znuB] + EBB79_24495 [znuA] (relation type not given).
* Zinc cation/Manganese/Fe2+ is linked to the complex of EBB79_19235 [troB] + EBB79_19225 [troD] + EBB79_19230 [troC] + EBB79_19240 [troA] (relation type not given).
* D-Xylose is linked to the complex of EBB79_03930 [xylG] + EBB79_03925 [xylH] + xylF (relation type not given).
* AI-2/D-Ribose/D-Xylose is linked to the complex of EBB79_03540 [rbsA] group (EBB79_03540 [rbsA], EBB79_05120 [rbsA], EBB79_11780 [rbsA], EBB79_22855 [rbsA]) + EBB79_03530 [rbsC] group (EBB79_03530 [rbsC], EBB79_05125 [rbsC], EBB79_11775 [rbsC], EBB79_22850 [rbsC]) + EBB79_03535 [rbsB] group (EBB79_03535 [rbsB], EBB79_05130 [rbsB], EBB79_11785 [rbsB], EBB79_22860 [rbsB]) (relation type not given).
* D-Rhamnose is linked to the complex of EBB79_03035 [rhaT] + EBB79_03045 [rhaQ] + EBB79_03040 [rhaP] + rhaS (relation type not given).
* sn-Glycerol 3-phosphate is linked to the complex of EBB79_14225 [ugpC] + EBB79_14240 [ugpE] + EBB79_14235 [ugpA] + EBB79_14230 [ugpB] (relation type not given).
* Glycerol is linked to the complex of EBB79_16055 [glpS] + EBB79_16070 [glpQ] + EBB79_16065 [glpP] + EBB79_16050 [glpV] + EBB79_16060 [glpT] (relation type not given).

[Genes]
* EBB79_03770: sulfate ABC transporter substrate-binding protein [K05772]
* EBB79_03760: ABC transporter permease [K05773]
* EBB79_03765: ATP-binding cassette domain-containing protein [K06857; EC 7.3.2.6]
* EBB79_14495: ABC transporter ATP-binding protein [K15598]
* EBB79_14510: ABC transporter permease [K15599]
* EBB79_14505: ABC transporter ATP-binding protein [K15600]
* modA (EBB79_07170): molybdate ABC transporter substrate-binding protein [K02020]
* EBB79_07165: molybdate ABC transporter permease subunit [K02018]
* modC (EBB79_07160): molybdenum ABC transporter ATP-binding protein [K02017; EC 7.3.2.5]
* EBB79_04880: ABC transporter substrate-binding protein [K02012]
* EBB79_05320: putative 2-aminoethylphosphonate ABC transporter substrate-binding protein [K02012]
* EBB79_12660: ABC transporter substrate-binding protein [K02012]
* EBB79_19100: Fe(3+) ABC transporter substrate-binding protein [K02012]
* EBB79_05330: putative 2-aminoethylphosphonate ABC transporter permease subunit [K02011]
* EBB79_12665: iron ABC transporter permease [K02011]
* EBB79_19120: iron ABC transporter permease [K02011]
* EBB79_05325: putative 2-aminoethylphosphonate ABC transporter ATP-binding protein [K02010; EC 7.2.2.7]
* EBB79_06730: ABC transporter ATP-binding protein [K02010; EC 7.2.2.7]
* EBB79_12670: ABC transporter ATP-binding protein [K02010; EC 7.2.2.7]
* EBB79_20050: thiamine ABC transporter substrate binding subunit [K02064]
* EBB79_20045: thiamine/thiamine pyrophosphate ABC transporter permease ThiP [K02063]
* EBB79_20040: ATP-binding cassette domain-containing protein [K02062; EC 7.6.2.15]
* EBB79_00485: extracellular solute-binding protein [K11069]
* EBB79_22980: extracellular solute-binding protein [K11069]
* EBB79_23700: extracellular solute-binding protein [K11069]
* EBB79_23895: extracellular solute-binding protein [K11069]
* EBB79_00500: ABC transporter permease [K11070]
* EBB79_22985: ABC transporter permease [K11070]
* EBB79_23690: ABC transporter permease [K11070]
* EBB79_23910: ABC transporter permease [K11070]
* EBB79_00495: ABC transporter permease [K11071]
* EBB79_22990: ABC transporter permease [K11071]
* EBB79_23685: ABC transporter permease [K11071]
* EBB79_23915: ABC transporter permease [K11071]
* EBB79_00490: ABC transporter ATP-binding protein [K11072; EC 7.6.2.11]
* EBB79_22995: ABC transporter ATP-binding protein [K11072; EC 7.6.2.11]
* EBB79_23695: ABC transporter ATP-binding protein [K11072; EC 7.6.2.11]
* EBB79_23905: ABC transporter ATP-binding protein [K11072; EC 7.6.2.11]
* EBB79_21115: polyamine ABC transporter substrate-binding protein [K11073]
* EBB79_22755: extracellular solute-binding protein [K11073]
* EBB79_21100: ABC transporter permease [K11074]
* EBB79_21105: ABC transporter permease subunit [K11075]
* EBB79_21110: ABC transporter ATP-binding protein [K11076; EC 7.6.2.16]
* EBB79_03475: glycine/betaine ABC transporter substrate-binding protein [K02002]
* EBB79_05765: glycine/betaine ABC transporter substrate-binding protein [K02002]
* EBB79_03465: ABC transporter permease subunit [K02001]
* EBB79_05775: ABC transporter permease subunit [K02001]
* EBB79_03470: ATP-binding cassette domain-containing protein [K02000; EC 7.6.2.9]
* EBB79_05770: ATP-binding cassette domain-containing protein [K02000; EC 7.6.2.9]
* EBB79_24015: ATP-binding cassette domain-containing protein [K02000; EC 7.6.2.9]
* EBB79_03690: ABC transporter ATP-binding protein [K10111; EC 7.5.2.-]
* ugpC (EBB79_05280): sn-glycerol-3-phosphate ABC transporter ATP-binding protein UgpC [K10111; EC 7.5.2.-]
* EBB79_07335: ABC transporter ATP-binding protein [K10111; EC 7.5.2.-]
* ugpC (EBB79_13075): sn-glycerol-3-phosphate ABC transporter ATP-binding protein UgpC [K10111; EC 7.5.2.-]
* EBB79_03205: ABC transporter ATP-binding protein [K10112; EC 7.5.2.-]
* EBB79_09305: ABC transporter ATP-binding protein [K10112; EC 7.5.2.-]
* ugpC (EBB79_22805): sn-glycerol-3-phosphate ABC transporter ATP-binding protein UgpC [K10112; EC 7.5.2.-]
* ugpC (EBB79_24405): sn-glycerol-3-phosphate ABC transporter ATP-binding protein UgpC [K10112; EC 7.5.2.-]
* ugpC (EBB79_24465): sn-glycerol-3-phosphate ABC transporter ATP-binding protein UgpC [K10112; EC 7.5.2.-]
* EBB79_03710: carbohydrate ABC transporter substrate-binding protein [K10117]
* EBB79_03705: sugar ABC transporter permease [K10118]
* EBB79_03700: carbohydrate ABC transporter permease [K10119]
* EBB79_07350: sugar ABC transporter substrate-binding protein [K10227]
* EBB79_07345: sugar ABC transporter permease [K10228]
* EBB79_07340: carbohydrate ABC transporter permease [K10229]
* EBB79_18785: ABC transporter substrate-binding protein [K07323]
* mlaD (EBB79_07640): outer membrane lipid asymmetry maintenance protein MlaD [K02067]
* EBB79_06855: ABC transporter permease [K02066]
* EBB79_06850: ATP-binding cassette domain-containing protein [K02065]
* EBB79_02380: BMP family ABC transporter substrate-binding protein [K07335]
* EBB79_05285: BMP family ABC transporter substrate-binding protein [K07335]
* EBB79_17340: BMP family ABC transporter substrate-binding protein [K07335]
* EBB79_02370: ABC transporter permease [K23535]
* EBB79_05295: ABC transporter permease [K23535]
* EBB79_17330: ABC transporter permease [K23535]
* EBB79_02365: ABC transporter permease [K23536]
* EBB79_05300: ABC transporter permease [K23536]
* EBB79_17335: ABC transporter permease [K23536]
* EBB79_02375: ABC transporter ATP-binding protein [K23537]
* EBB79_05290: ABC transporter ATP-binding protein [K23537]
* EBB79_17325: ABC transporter ATP-binding protein [K23537]
* EBB79_09290: carbohydrate ABC transporter substrate-binding protein [K17315]
* EBB79_22790: carbohydrate ABC transporter substrate-binding protein [K17315]
* EBB79_09295: sugar ABC transporter permease [K17316]
* EBB79_22795: sugar ABC transporter permease [K17316]
* EBB79_09300: carbohydrate ABC transporter permease [K17317]
* EBB79_22800: carbohydrate ABC transporter permease [K17317]
* EBB79_03535: LacI family transcriptional regulator [K10439]
* EBB79_05130: ABC transporter substrate-binding protein [K10439]
* EBB79_11785: sugar ABC transporter substrate-binding protein [K10439]
* EBB79_22860: sugar ABC transporter substrate-binding protein [K10439]
* EBB79_03530: ABC transporter permease [K10440]
* EBB79_05125: ABC transporter permease [K10440]
* EBB79_11775: ABC transporter permease [K10440]
* EBB79_22850: ABC transporter permease [K10440]
* EBB79_03540: sugar ABC transporter ATP-binding protein [K10441; EC 7.5.2.7]
* EBB79_05120: sugar ABC transporter ATP-binding protein [K10441; EC 7.5.2.7]
* EBB79_11780: sugar ABC transporter ATP-binding protein [K10441; EC 7.5.2.7]
* EBB79_22855: sugar ABC transporter ATP-binding protein [K10441; EC 7.5.2.7]
* EBB79_11770: D-ribose pyranase [K06726; EC 5.4.99.62]
* xylF (EBB79_03920): D-xylose ABC transporter substrate-binding protein [K10543]
* EBB79_03925: sugar ABC transporter permease [K10544]
* EBB79_03930: sugar ABC transporter ATP-binding protein [K10545; EC 7.5.2.10]
* rhaS (EBB79_03030): rhamnose ABC transporter substrate-binding protein [K10559]
* EBB79_03040: ABC transporter permease [K10560]
* EBB79_03045: ABC transporter permease [K10561]
* EBB79_03035: sugar ABC transporter ATP-binding protein [K10562; EC 7.5.2.-]
* EBB79_16050: carbohydrate ABC transporter substrate-binding protein [K17321]
* EBB79_16065: sugar ABC transporter permease [K17322]
* EBB79_16070: carbohydrate ABC transporter permease [K17323]
* EBB79_16055: ABC transporter ATP-binding protein [K17324]
* EBB79_16060: ABC transporter ATP-binding protein [K17325]
* EBB79_14230: ABC transporter substrate-binding protein [K05813]
* EBB79_14235: sugar ABC transporter permease [K05814]
* EBB79_14240: carbohydrate ABC transporter permease [K05815]
* EBB79_14225: ABC transporter ATP-binding protein [K05816; EC 7.6.2.10]
* EBB79_03495: ABC transporter substrate-binding protein [K02040]
* EBB79_04085: PstS family phosphate ABC transporter substrate-binding protein [K02040]
* EBB79_20405: cell envelope biogenesis protein OmpA [K02040]
* pstC (EBB79_04080): phosphate ABC transporter permease subunit PstC [K02037]
* pstA (EBB79_04075): phosphate ABC transporter permease PstA [K02038]
* EBB79_04070: phosphate ABC transporter ATP-binding protein [K02036; EC 7.3.2.1]
* phnD (EBB79_03645): phosphate/phosphite/phosphonate ABC transporter substrate-binding protein [K02044]
* EBB79_08145: phosphate/phosphite/phosphonate ABC transporter substrate-binding protein [K02044]
* phnE (EBB79_03655): phosphonate ABC transporter, permease protein PhnE [K02042]
* phnE (EBB79_03660): phosphonate ABC transporter, permease protein PhnE [K02042]
* phnE (EBB79_08135): phosphonate ABC transporter, permease protein PhnE [K02042]
* phnC (EBB79_03650): phosphonate ABC transporter ATP-binding protein [K02041; EC 7.3.2.2]
* EBB79_08140: ATP-binding cassette domain-containing protein [K02041; EC 7.3.2.2]
* EBB79_01490: amino acid ABC transporter substrate-binding protein [K09969]
* EBB79_01495: ABC transporter permease subunit [K09970]
* EBB79_01500: amino acid ABC transporter permease [K09971]
* EBB79_01505: amino acid ABC transporter ATP-binding protein [K09972; EC 7.4.2.1]
* EBB79_04755: ABC transporter substrate-binding protein [K01999]
* EBB79_07700: ABC transporter substrate-binding protein [K01999]
* EBB79_08735: branched-chain amino acid ABC transporter substrate-binding protein [K01999]
* EBB79_10635: branched-chain amino acid ABC transporter substrate-binding protein [K01999]
* EBB79_16770: branched-chain amino acid ABC transporter substrate-binding protein [K01999]
* EBB79_19135: ABC transporter permease [K01999]
* EBB79_22720: ABC transporter substrate-binding protein [K01999]
* EBB79_04750: branched-chain amino acid ABC transporter permease [K01997]
* EBB79_07695: branched-chain amino acid ABC transporter permease [K01997]
* EBB79_08730: branched-chain amino acid ABC transporter permease [K01997]
* EBB79_10650: branched-chain amino acid ABC transporter permease [K01997]
* EBB79_16795: branched-chain amino acid ABC transporter permease [K01997]
* EBB79_19145: branched-chain amino acid ABC transporter permease [K01997]
* EBB79_22725: branched-chain amino acid ABC transporter permease [K01997]
* EBB79_04745: branched-chain amino acid ABC transporter permease [K01998]
* EBB79_08725: branched-chain amino acid ABC transporter permease [K01998]
* EBB79_10655: branched-chain amino acid ABC transporter permease [K01998]
* EBB79_16790: branched-chain amino acid ABC transporter permease [K01998]
* EBB79_19140: branched-chain amino acid ABC transporter permease [K01998]
* EBB79_22730: branched-chain amino acid ABC transporter permease [K01998]
* EBB79_04740: ABC transporter ATP-binding protein [K01995]
* EBB79_07685: ABC transporter ATP-binding protein [K01995]
* EBB79_08720: ABC transporter ATP-binding protein [K01995]
* EBB79_10640: ABC transporter ATP-binding protein [K01995]
* EBB79_11240: ATP-binding cassette domain-containing protein [K01995]
* EBB79_16785: ABC transporter ATP-binding protein [K01995]
* EBB79_19150: ABC transporter ATP-binding protein [K01995]
* EBB79_22735: ABC transporter ATP-binding protein [K01995]
* EBB79_04735: ABC transporter ATP-binding protein [K01996]
* EBB79_07680: ABC transporter ATP-binding protein [K01996]
* EBB79_08715: ABC transporter ATP-binding protein [K01996]
* EBB79_10645: ABC transporter ATP-binding protein [K01996]
* EBB79_16780: ABC transporter ATP-binding protein [K01996]
* EBB79_19130: ABC transporter ATP-binding protein [K01996]
* EBB79_22740: ABC transporter ATP-binding protein [K01996]
* urtA (EBB79_04700): urea ABC transporter substrate-binding protein [K11959]
* urtB (EBB79_04705): urea ABC transporter permease subunit UrtB [K11960]
* urtC (EBB79_04710): urea ABC transporter permease subunit UrtC [K11961]
* urtD (EBB79_04715): urea ABC transporter ATP-binding protein UrtD [K11962]
* urtE (EBB79_04720): urea ABC transporter ATP-binding subunit UrtE [K11963]
* EBB79_19975: peptide ABC transporter substrate-binding protein [K15580]
* oppB (EBB79_19970): oligopeptide ABC transporter permease OppB [K15581]
* EBB79_19965: ABC transporter permease subunit [K15582]
* EBB79_19960: ABC transporter ATP-binding protein [K10823]
* EBB79_18195: ABC transporter substrate-binding protein [K13893]
* yejB (EBB79_18190): microcin C ABC transporter permease YejB [K13894]
* EBB79_18185: ABC transporter permease [K13895]
* EBB79_18180: ABC transporter ATP-binding protein [K13896]
* EBB79_24495: zinc transporter [K09815]
* EBB79_24510: hypothetical protein [K09816]
* EBB79_24505: metal ABC transporter ATP-binding protein [K09817; EC 7.2.2.20]
* EBB79_19240: manganese transporter [K11707]
* EBB79_19230: metal ABC transporter permease [K11708]
* EBB79_19225: metal ABC transporter permease [K11709]
* EBB79_19235: metal ABC transporter ATP-binding protein [K11710; EC 7.2.2.5]
* EBB79_15710: capsule biosynthesis protein [K10107]
* EBB79_22375: capsule biosynthesis protein [K10107]
* EBB79_22370: sugar ABC transporter permease [K09688]
* EBB79_15705: ATP-binding cassette domain-containing protein [K09689; EC 7.6.2.12]
* EBB79_22380: ABC transporter ATP-binding protein [K09689; EC 7.6.2.12]
* EBB79_13770: FtsX-like permease family protein [K09808]
* EBB79_13765: ABC transporter ATP-binding protein [K09810; EC 7.6.2.-]
* ccmD (EBB79_15200): heme exporter protein CcmD [K02196]
* EBB79_15205: heme ABC transporter permease [K02195]
* ccmB (EBB79_15210): heme exporter protein CcmB [K02194]
* ccmA (EBB79_15215): heme ABC exporter ATP-binding protein CcmA [K02193; EC 7.6.2.5]
* lptF (EBB79_09595): LPS export ABC transporter permease LptF [K07091]
* lptG (EBB79_09590): LPS export ABC transporter permease LptG [K11720]
* lptB (EBB79_20315): LPS export ABC transporter ATP-binding protein [K06861; EC 7.5.2.5]
* EBB79_03615: ABC transporter permease [K19341]
* EBB79_03620: ABC transporter ATP-binding protein [K19340]
* EBB79_02155: cell division protein FtsX [K09811]
* EBB79_02150: ATP-binding cassette domain-containing protein [K09812]
* EBB79_15515: ABC transporter ATP-binding protein [K11085; EC 7.5.2.6]
* EBB79_15285: ABC transporter ATP-binding protein/permease [K24821]
* EBB79_20540: ABC transporter ATP-binding protein [K18893]
* EBB79_16870: ATP-binding cassette domain-containing protein [K12541]
* EBB79_18775: type I secretion system permease/ATPase [K12536]
